Coenzyme A biosynthesis in Corynebacterium pelargi

Class: Cofactor biosynthesis. Proteins placed by automatic annotation (unreviewed entries).

Sub-pathway: CoA from (R)-pantothenate
Step 1 of 5: pantothenate kinase (EC 2.7.1.33). Genes: coaA (CPELA_07225, A0A410W9T5)
  (R)-pantothenate + ATP = (R)-4'-phosphopantothenate + ADP + H(+) [RHEA:16373]
Step 3 of 5: phosphopantothenoylcysteine decarboxylase (EC 4.1.1.36); phosphopantothenate--cysteine ligase (CTP) (EC 6.3.2.5). Genes: coaBC (CPELA_05175, A0A410W8M1)
  N-[(R)-4-phosphopantothenoyl]-L-cysteine + H(+) = (R)-4'-phosphopantetheine + CO2 [RHEA:16793]
  (R)-4'-phosphopantothenate + L-cysteine + CTP = N-[(R)-4-phosphopantothenoyl]-L-cysteine + CMP + diphosphate + H(+) [RHEA:19397]
Step 4 of 5: pantetheine-phosphate adenylyltransferase (EC 2.7.7.3). Genes: coaD (CPELA_06190, A0A410W978)
  (R)-4'-phosphopantetheine + ATP + H(+) = 3'-dephospho-CoA + diphosphate [RHEA:19801]
Step 5 of 5: dephospho-CoA kinase (EC 2.7.1.24). Genes: coaE (CPELA_06115, A0A410W954)
  3'-dephospho-CoA + ATP = ADP + CoA + H(+) [RHEA:18245]
